Thiamine metabolism in Lelliottia amnigena
Subsystem of Lelliottia_amnigena_S31_bc31_testmultiplegenomes (TheMEMOLab/SalmonMicrobialGenomeAtlas_SMGA), a genome-scale metabolic model of Lelliottia amnigena. It holds 9 reactions and 12 genes.
The model file names no subsystems; reactions are grouped by the subsystem or pathway that their identifiers have in BiGG, VMH, KEGG or MetaCyc, so a group may be only a fragment of its pathway.

- ATP + Thiamin → H+ + ADP + Thiamin monophosphate in the cytosol. ATP thiamine phosphotransferase (EC 2.7.1.89), encoded by Lelliottia_amnigena_S31_bc31__testmultiplegenomes.RAST.CDS.4345.
- ATP + H+ + Thiamin monophosphate → ADP + Thiamine diphosphate in the cytosol. ATP thiamin phosphate phosphotransferase (EC 2.7.4.16), encoded by Lelliottia_amnigena_S31_bc31__testmultiplegenomes.RAST.CDS.630.
- ATP + 4-Amino-5-hydroxymethyl-2-methylpyrimidine → H+ + ADP + 4-Amino-2-methyl-5-phosphomethylpyrimidine in the cytosol. ATP 4 amino 5 hydroxymethyl 2 methylpyrimidine 5 phosphotransferase (EC 2.7.1.49), encoded by Lelliottia_amnigena_S31_bc31__testmultiplegenomes.RAST.CDS.7273.
- ATP + H+ + 4-Amino-2-methyl-5-phosphomethylpyrimidine → ADP + 2-Methyl-4-amino-5-hydroxymethylpyrimidine diphosphate in the cytosol. ATP 4 amino 2 methyl 5 phosphomethylpyrimidine phosphotransferase (EC 2.7.4.7), encoded by Lelliottia_amnigena_S31_bc31__testmultiplegenomes.RAST.CDS.7273.
- 4-Methyl-5-(2-phosphoethyl)-thiazole + 2-Methyl-4-amino-5-hydroxymethylpyrimidine diphosphate → Diphosphate + Thiamin monophosphate in the cytosol. 2 methyl 4 amino 5 hydroxymethylpyrimidine diphosphate 4 methyl 5 2 phosphoethyl thiazole 2 methyl 4 aminopyridine 5 methenyltransferase (EC 2.5.1.3), encoded by Lelliottia_amnigena_S31_bc31__testmultiplegenomes.RAST.CDS.1765.
- 2 H+ + 2-Methyl-4-amino-5-hydroxymethylpyrimidine diphosphate + 2-(2-Carboxy-4-methylthiazol-5-yl)ethyl phosphate → Diphosphate + CO2 + Thiamin monophosphate in the cytosol. thiamine phosphate diphosphorylase (EC 2.5.1.3), encoded by Lelliottia_amnigena_S31_bc31__testmultiplegenomes.RAST.CDS.1765.
- S-Adenosyl-L-methionine + 5-amino-1-(5-phospho-D-ribosyl)imidazole ⇌ H+ + L-Methionine + Formate + 4-Amino-2-methyl-5-phosphomethylpyrimidine + 5'-Deoxyadenosine + Carbon monoxide in the cytosol. thiC gene name (EC 4.1.99.17), encoded by Lelliottia_amnigena_S31_bc31__testmultiplegenomes.RAST.CDS.1764 or Lelliottia_amnigena_S31_bc31__testmultiplegenomes.RAST.CDS.1763 or Lelliottia_amnigena_S31_bc31__testmultiplegenomes.RAST.CDS.1761 or Lelliottia_amnigena_S31_bc31__testmultiplegenomes.RAST.CDS.1762.
- ATP + 4-Methyl-5-(2-hydroxyethyl)-thiazole → H+ + ADP + 4-Methyl-5-(2-phosphoethyl)-thiazole in the cytosol. ATP 4 methyl 5 2 hydroxyethyl thiazole 2 phosphotransferase (EC 2.7.1.50), encoded by Lelliottia_amnigena_S31_bc31__testmultiplegenomes.RAST.CDS.7272.
- H+ + Pyruvate + Glyceraldehyde 3-phosphate → CO2 + 1-deoxy-D-xylulose 5-phosphate in the cytosol. 1 Deoxy D xylulose 5 phosphate pyruvate lyase carboxylating (EC 2.2.1.7), encoded by Lelliottia_amnigena_S31_bc31__testmultiplegenomes.RAST.CDS.626 or Lelliottia_amnigena_S31_bc31__testmultiplegenomes.RAST.CDS.628 or Lelliottia_amnigena_S31_bc31__testmultiplegenomes.RAST.CDS.627.